Organism: Fragaria vesca subsp. Vesca
Source: Fvesca_vescaCyc enzyme list, placed on PMN pathways by enzyme name (computationally predicted pathway/genome database)

Reaction steps:
1. hν [cytosol] + 2 plastoquinone + 4 H+ [out] + 2 H2O [in] => 2 plastoquinol + 4 H+ [in] + dioxygen [in] (EC 1.10.3.9)
   enzyme: photosystem II, encoded by FvH4_2g14791, FvH4_2g30170, FvH4_2g31210, FvH4_3g21690, FvH4_7g25010, FvH4_3g35720, FvH4_3g42261, FvH4_4g31100, FvH4_5g26100, FvH4_5g26480, FvH4_1g08270, FvH4_6g05310, FvH4_6g07900, FvH4_1g27614, FvH4_1g28660
2. a plastoquinol + 2 oxidized plastocyanin [in] + 2 H+ [out] => a plastoquinone + 4 H+ [in] + 2 reduced plastocyanin [in] (EC 7.1.1.6)
   enzyme: plastoquinol-plastocyanin reductase, encoded by FvH4_6g44370
3. hν [cytosol] + a reduced plastocyanin [in] + an oxidized ferredoxin [iron-sulfur] cluster [out] => an oxidized plastocyanin [in] + a reduced ferredoxin [iron-sulfur] cluster [out] (EC 1.97.1.12)
   enzyme: photosystem I, encoded by FvH4_6g53291, FvH4_3g09680, FvH4_7g17800, FvH4_3g11800, FvH4_3g21080, FvH4_3g25770, FvH4_3g41620, FvH4_1g24360
4. NADP+ [out] + H+ [out] + 2 reduced ferredoxin [iron-sulfur] cluster [out] <=> 2 oxidized ferredoxin [iron-sulfur] cluster [out] + NADPH [out] (EC 1.18.1.2)
   no enzyme is linked to this step in the database

Genes (24): FvH4_2g14791, FvH4_2g30170, FvH4_2g31210, FvH4_3g21690, FvH4_7g25010, FvH4_3g35720, FvH4_3g42261, FvH4_4g31100, FvH4_5g26100, FvH4_5g26480, FvH4_1g08270, FvH4_6g05310, FvH4_6g07900, FvH4_1g27614, FvH4_1g28660, FvH4_6g44370, FvH4_6g53291, FvH4_3g09680, FvH4_7g17800, FvH4_3g11800, FvH4_3g21080, FvH4_3g25770, FvH4_3g41620, FvH4_1g24360

The pathway described above is: photosynthesis light reactions

Identifier: PWY-101
Pathway class: Electron Transfer Chains; Photosynthesis
Part of: oxygenic photosynthesis
Expected taxonomic range: Cyanobacteriota; Dictyochophyceae; Glaucocystophyceae; Chlorarachniophyceae; Raphidophyceae; Eustigmatophyceae; Dinophyceae; Chromerida; Bacillariophyta; Cryptophyta; Haptophyceae; Xanthophyceae; Chlorophyta; Euglenozoa; Rhodophyta; Phaeophyceae; Chrysophyceae; Bacteria; Viridiplantae
Evidence in the reference record: experimental

Summary (from the reference record of this pathway):
Photosynthesis is composed of two processes, the light reactions and the dark reactions. The light reactions take place in the two photosystems - photosystem I and photosystem II, where light energy is harvested and is used to power the transfer of electrons from water, via a series of electron donors and acceptors, to the final acceptor NADP+, which is reduced to NADPH. The NADPH generated by the light reactions is used for sugar synthesis in the dark reactions. The light reactions also generate a proton motive force across the thylakoid membrane, and the proton gradient is used to synthesize ATP. There are two general chemical reactions involved in the light reactions: water oxidation in photosystem II, and NADP reduction in photosystem I. Both of the photosystems are large multiprotein complexes contained within the thylakoid membranes of all types of plants, algae and cyanobacteria, and both photosystems capture the light by means of large antennae systems, consisting of chlorophylls and carotenoids. Photosystem II (PSII) utilizes solar energy for splitting water molecules, and transfers the electrons obtained from the water molecule via an electron transfer chain that ends with a plastoquinone. The excitation of the photosystem II reaction center (RC) via light absorption by chlorophylls in the antenna drives the transfer of a very high potential electron from the cluster of four chlorophylls bound to the D1- and D2-proteins (known as P680) to a pheophytin acceptor, resulting in a P680* radical. The radical transfers the electron to a firmly bound a plastoquinone (PQ) called QA, which transfers it to a second, not firmly bound PQ, called QB. When QB is fully reduced and protonated to PLASTOQUINOL-1 (PQH2) form, it diffuses from the QB-binding site into the lipid matrix of the membrane (for more information see photosystem II). The path between the two photosystems is not direct. The QB plastoquinone first transfers the electrons to a third complex, the plastoquinol--plastocyanin reductase (better known as the cytochrome b6f complex monomer), where the electrons are transferred to the protein plastocyanin. Finally plastocyanin travels to photosystem I, and delivers the electrons to one of its components, P700, which is located on the inside of the thylakoids (the lumen). photosystem I (PS I) catalyzes the light driven electron transfer from plastocyanin to a ferredoxin, which is on the stromal side of the membrane. As in photosystem II, photosystem I performs both light capturing and electron transfer. The light capturing is performed by the large antenna system that consists of 90 antenna chlorophylls and 22 carotenoids. The electron transport chain consists of six chlorophylls, two phylloquinones and three [4Fe-4S] iron-sulfur clusters. The electron transfer chain of PS I starts with P700, a heterodimer of a chlorophyll a and a chlorophyll a' (the C13 epimer of chlorophyll a). As in photosystem II, a high energy electron is removed from P700 after excitation by light, and that electron is transferred through the system. The role of the electron delivered from photosystem II by plastocyanin is to re-reduce P700. From P700 the electron is transferred stepwise to A (a chlorophyll a molecule), A0 (another chlorophyll a molecule), A1 (a phylloquinone molecule) and then through three 4Fe4S clusters, named FX, FA and FB. From the terminal 4Fe4S cluster, FB, the electron is transferred to the 2Fe2S cluster of a ferredoxin, which leaves photosystem I and transfers the electron to the ferredoxin-NADP oxidoreductase (EC 1.18.1.2), where NADP+ is finally reduced to NADPH. Under conditions of iron limitation, a flavodoxin may replace the ferredoxin [PMID 15977059]. Cyanobacterial PS I can exist in both trimeric and monomeric forms. The trimeric form has been shown to be the prominent oligomeric state at low light intensity. The monomeric unit of PSI from Synechococcus elongatus consists of 12 protein subunits, to which 127 cofactors are non-covalently bound. Some components of photosystem I and photosystem II in plants are different from those in photosynthetic microbes.
